Nitrogen metabolism - Gottfriedia acidiceleris
KEGG pathway gaj00910
Organism: Gottfriedia acidiceleris (Prokaryotes > Bacteria > Bacilli > Gottfriedia)
The steps and any description are KEGG's general ones. This genome's genes are matched to them by orthology.
Class: Metabolism > Energy metabolism

The biological process of the nitrogen cycle is a complex interplay among different microorganisms catalyzing different reactions, where nitrogen is found in various oxidation states ranging from +5 in nitrate to -3 in ammonia. The core nitrogen cycle involves four reduction pathways and two oxidation pathways. Nitrogen fixation is the process of reducing atmospheric molecular nitrogen to ammonia, a biologically useful reduced form incorporated into amino acids and other vital compounds. The ability of fixing atmospheric nitrogen by the nitrogenase enzyme complex is present in restricted prokaryotes (diazotrophs). The other reduction pathways are assimilatory nitrate reduction and dissimilatory nitrate reduction both for conversion to ammonia, and denitrification. Denitrification is a respiration in which nitrate or nitrite is reduced as a terminal electron acceptor under low oxygen or anoxic conditions, producing gaseous nitrogen compounds (N2, NO and N2O) to the atmosphere. The two oxidation pathways are nitrification and anaerobic ammonium oxidation (anammox). Nitrification is the oxidation of ammonia (NH3) with oxygen into nitrite followed by the oxidation of nitrite into nitrate. The first step is performed by ammonia-oxidizing microorganisms (e.g., Nitrosomonas and Nitrosococcus) and the second step by nitrite-oxidizing microorganisms (e.g., Nitrobacter). Anammox is a biochemical process of oxidizing ammonium (NH4+) into dinitrogen gas (N2) using nitrite as an electron acceptor. It occurs in the anammoxosome, a membrane bound compartment inside the cytoplasm, of anammox bacteria (e.g., Planctomycetes).

Reactions:
* Nitrite => Ammonia. Ammonia + 2 H2O + 6 Oxidized ferredoxin <=> Nitrite + 6 Reduced ferredoxin + 6 H+ (R00790, EC 1.7.7.1). Catalysed by ferredoxin-nitrite reductase: MY490_07675.
* Ammonia => L-Glutamine. ATP + L-Glutamate + Ammonia <=> ADP + Orthophosphate + L-Glutamine (R00253, EC 6.3.1.2). Catalysed by glutamine synthetase: glnA (MY490_13365), MY490_13370.
* L-Glutamate <=> Ammonia. L-Glutamate + NAD+ + H2O <=> 2-Oxoglutarate + Ammonia + NADH + H+ (R00243, EC 1.4.1.2). Catalysed by glutamate dehydrogenase: MY490_01910, MY490_02185, MY490_08985.
* L-Glutamate <=> Ammonia. L-Glutamate + NADP+ + H2O <=> 2-Oxoglutarate + Ammonia + NADPH + H+ (R00248, EC 1.4.1.13). Catalysed by glutamate synthase (NADPH) large chain: MY490_03320.
* L-Glutamine => L-Glutamate. 2 L-Glutamate + NADP+ <=> L-Glutamine + 2-Oxoglutarate + NADPH + H+ (R00114, EC 1.4.1.13). Catalysed by glutamate synthase (NADPH) large chain: MY490_03320.
* CO2 => HCO3-. HCO3- + H+ <=> CO2 + H2O (R10092, EC 4.2.1.1). Catalysed by carbonic anhydrase: MY490_17445; carbonic anhydrase: MY490_17440; carbonic anhydrase: MY490_03705.
* Hydroxylamine => Ammonia. Ammonia + NAD+ + H2O <=> Hydroxylamine + NADH + H+ (R00143, EC 1.7.99.1). Catalysed by hydroxylamine reductase: hcp (MY490_08590).
* 2-Nitropropane => Nitrite. Ethylnitronate + Oxygen + Reduced FMN <=> Acetaldehyde + Nitrite + FMN + H2O (R00025, EC 1.13.12.16). Catalysed by nitronate monooxygenase: MY490_06935, MY490_13580.
